Caffeine metabolism - Eupeodes corollae
KEGG pathway ecoe00232
Organism: Eupeodes corollae (Eukaryotes > Animals > Insects > Diptera)
Genes are placed on KEGG's reference pathway by orthology. The organism may not use every step.
Class: Metabolism > Biosynthesis of other secondary metabolites

Reactions
1-Methylxanthine => 1-Methyluric acid. 1-Methylxanthine + H2O + Oxygen <=> 1-Methyluric acid + Hydrogen peroxide (R07942, EC 1.17.3.2). Catalysed by xanthine dehydrogenase/oxidase: 129938829, 129942966, ry (129949495).
1,3,7-Trimethyluric acid => 3,6,8-Trimethylallantoin. 1,3,7-Trimethyluric acid + Oxygen + 2 H2O <=> 3,6,8-Trimethylallantoin + CO2 + Hydrogen peroxide (R07981, EC 1.7.3.3). Catalysed by urate oxidase: Uro (129951154), 129952112, 129952546.
1,7-Dimethylxanthine => 1,7-Dimethyluric acid. 1,7-Dimethylxanthine + Oxygen + H2O <=> 1,7-Dimethyluric acid + Hydrogen peroxide (R07977, EC 1.17.3.2). Catalysed by xanthine dehydrogenase/oxidase: 129938829, 129942966, ry.
Theobromine => 3,7-Dimethyluric acid. Theobromine + H2O + Oxygen <=> 3,7-Dimethyluric acid + Hydrogen peroxide (R07978, EC 1.17.3.2). Catalysed by xanthine dehydrogenase/oxidase: 129938829, 129942966, ry.
7-Methylxanthine => 7-Methyluric acid. 7-Methylxanthine + Oxygen + H2O <=> 7-Methyluric acid + Hydrogen peroxide (R07979, EC 1.17.3.2). Catalysed by xanthine dehydrogenase/oxidase: 129938829, 129942966, ry.
